IMP biosynthesis via de novo pathway in Ixodes ricinus

Class: Purine metabolism. Proteins placed by automatic annotation (unreviewed entries).

Sub-pathway: 5-amino-1-(5-phospho-D-ribosyl)imidazole from N(2)-formyl-N(1)-(5-phospho-D-ribosyl)glycinamide
Step 1 of 2: phosphoribosylformylglycinamidine synthase (EC 6.3.5.3). Genes: V5HDX7, A0A131Y2I7
  N(2)-formyl-N(1)-(5-phospho-beta-D-ribosyl)glycinamide + L-glutamine + ATP + H2O = 2-formamido-N(1)-(5-O-phospho-beta-D-ribosyl)acetamidine + L-glutamate + ADP + phosphate + H(+) [RHEA:17129]
Step 2 of 2: phosphoribosylformylglycinamidine cyclo-ligase (EC 6.3.3.1); phosphoribosylamine--glycine ligase (EC 6.3.4.13); phosphoribosylglycinamide formyltransferase 1 (EC 2.1.2.2). Genes: A0A131Y1X7
  2-formamido-N(1)-(5-O-phospho-beta-D-ribosyl)acetamidine + ATP = 5-amino-1-(5-phospho-beta-D-ribosyl)imidazole + ADP + phosphate + H(+) [RHEA:23032]
  5-phospho-beta-D-ribosylamine + glycine + ATP = N(1)-(5-phospho-beta-D-ribosyl)glycinamide + ADP + phosphate + H(+) [RHEA:17453]
  N(1)-(5-phospho-beta-D-ribosyl)glycinamide + (6R)-10-formyltetrahydrofolate = N(2)-formyl-N(1)-(5-phospho-beta-D-ribosyl)glycinamide + (6S)-5,6,7,8-tetrahydrofolate + H(+) [RHEA:15053]

Sub-pathway: 5-amino-1-(5-phospho-D-ribosyl)imidazole-4-carboxamide from 5-amino-1-(5-phospho-D-ribosyl)imidazole-4-carboxylate
Step 2 of 2: adenylosuccinate lyase (EC 4.3.2.2). Genes: V5HYY4
  (2S)-2-[5-amino-1-(5-phospho-beta-D-ribosyl)imidazole-4-carboxamido]succinate = 5-amino-1-(5-phospho-beta-D-ribosyl)imidazole-4-carboxamide + fumarate [RHEA:23920]
  N(6)-(1,2-dicarboxyethyl)-AMP = fumarate + AMP [RHEA:16853]

Sub-pathway: IMP from 5-formamido-1-(5-phospho-D-ribosyl)imidazole-4-carboxamide
Step 1 of 1: IMP cyclohydrolase (EC 3.5.4.10); phosphoribosylaminoimidazolecarboxamide formyltransferase (EC 2.1.2.3). Genes: V5IJL0, A0A090XFH4, A0A131Y410
  IMP + H2O = 5-formamido-1-(5-phospho-D-ribosyl)imidazole-4-carboxamide [RHEA:18445]
  (6R)-10-formyltetrahydrofolate + 5-amino-1-(5-phospho-beta-D-ribosyl)imidazole-4-carboxamide = 5-formamido-1-(5-phospho-D-ribosyl)imidazole-4-carboxamide + (6S)-5,6,7,8-tetrahydrofolate [RHEA:22192]
  10-formyldihydrofolate + 5-amino-1-(5-phospho-beta-D-ribosyl)imidazole-4-carboxamide = 5-formamido-1-(5-phospho-D-ribosyl)imidazole-4-carboxamide + 7,8-dihydrofolate [RHEA:59144]

Sub-pathway: N(1)-(5-phospho-D-ribosyl)glycinamide from 5-phospho-alpha-D-ribose 1-diphosphate
Step 1 of 2: amidophosphoribosyltransferase (EC 2.4.2.14). Genes: V5H084, A0A131Y343
  5-phospho-beta-D-ribosylamine + L-glutamate + diphosphate = 5-phospho-alpha-D-ribose 1-diphosphate + L-glutamine + H2O [RHEA:14905]

Not placed at a step:
Other members. Genes: V5I039, A0A131XVF9
